Starch and sucrose metabolism - Sulfuriroseicoccus oceanibius
KEGG pathway soa00500
Organism: Sulfuriroseicoccus oceanibius (Prokaryotes > Bacteria > Verrucomicrobiota > Sulfuriroseicoccus)
Genes are placed on KEGG's reference pathway by orthology. The organism may not use every step.
Class: Metabolism > Carbohydrate metabolism

## Trehalose biosynthesis, D-glucose-1P => trehalose (module M00565, partly present)
1. D-Glucose 1-phosphate => ADP-glucose. ATP + D-Glucose 1-phosphate <=> Diphosphate + ADP-glucose (R00948, EC 2.7.7.27). Catalysed by glucose-1-phosphate adenylyltransferase: G3M56_009600.
2. ADP-glucose => Amylose. Reaction R02421. No gene is listed for this step.
3. Amylose <=> Starch (R02110, EC 2.4.1.18). Catalysed by 1,4-alpha-glucan branching enzyme: glgB (G3M56_000330).
4. Starch => Maltodextrin. Starch + n H2O <=> (n+1) Maltodextrin (R11261, EC 3.2.1.68). Catalysed by isoamylase: glgX (G3M56_005005).
5. Maltodextrin <=> 1-alpha-D-[(1->4)-alpha-D-Glucosyl](n-1)-alpha-D-glucopyranoside. Reaction R01824. No gene is listed for this step.
6. 1-alpha-D-[(1->4)-alpha-D-Glucosyl](n-1)-alpha-D-glucopyranoside => alpha,alpha-Trehalose. Reaction R11256. No gene is listed for this step.

## Glycogen degradation, glycogen => glucose-6P (module M00855, partly present)
1. Starch => D-Glucose 1-phosphate. Starch + Orthophosphate <=> Amylose + D-Glucose 1-phosphate (R02111, EC 2.4.1.1). Catalysed by glycogen phosphorylase: glgP (G3M56_011510); 4-alpha-glucanotransferase: G3M56_012620, G3M56_013475.
2. D-Glucose 1-phosphate <=> D-Glucose 6-phosphate (R08639, EC 5.4.2.2). Catalysed by phosphoglucomutase: G3M56_009830.

## Further reactions
- D-Glucose 1-phosphate => UDP-glucose. UTP + D-Glucose 1-phosphate <=> Diphosphate + UDP-glucose (R00289, EC 2.7.7.9). Catalysed by UTP--glucose-1-phosphate uridylyltransferase: G3M56_006775.
- D-Glucose => D-Glucose 6-phosphate. ATP + D-Glucose <=> ADP + D-Glucose 6-phosphate (R00299, EC 2.7.1.2). Catalysed by glucokinase: G3M56_000770, G3M56_002155.
- D-Glucose 6-phosphate <=> D-Fructose 6-phosphate (R00771, EC 5.3.1.9). Catalysed by glucose-6-phosphate isomerase: G3M56_009360.
- alpha-Maltose 1-phosphate => Amylose. alpha-Maltose 1-phosphate + Amylose(n) <=> Orthophosphate + Amylose(n+2) (R09994, EC 2.4.99.16). Catalysed by starch synthase (maltosyl-transferring): G3M56_004455.
- Maltose => D-Glucose + Amylose. Amylose + n D-Glucose <=> n Maltose (R05196, EC 2.4.1.25). Catalysed by 4-alpha-glucanotransferase: G3M56_012620, G3M56_013475.
- UDP-glucose => Sucrose 6'-phosphate. UDP-glucose + D-Fructose 6-phosphate <=> UDP + Sucrose 6'-phosphate (R00766, EC 2.4.1.14). Catalysed by sucrose-phosphate synthase: G3M56_005245.
- D-Fructose => D-Fructose 6-phosphate. ATP + D-Fructose <=> ADP + D-Fructose 6-phosphate (R00760, EC 2.7.1.4). Catalysed by fructokinase: G3M56_005250.
- Sucrose => D-Fructose + Amylose. Sucrose + Amylose <=> D-Fructose + Amylose (R01823, EC 2.4.1.4). Catalysed by amylosucrase: G3M56_005255.
